Organism: Flavobacterium pectinovorum. Proteins placed by automatic annotation (unreviewed entries).

Sub-pathway: nicotinate D-ribonucleotide from nicotinate
Step 1 of 1: nicotinate phosphoribosyltransferase (EC 6.3.4.21). Genes: pncB (EAH81_04940, A0A502F4X1)
  5-phospho-alpha-D-ribose 1-diphosphate + nicotinate + ATP + H2O = nicotinate beta-D-ribonucleotide + ADP + phosphate + diphosphate [RHEA:36163]

Sub-pathway: quinolinate from L-kynurenine
Step 1 of 3: kynurenine 3-monooxygenase (EC 1.14.13.9). Genes: kmo (EAH81_15560, A0A502EPC0)
  L-kynurenine + NADPH + O2 + H(+) = 3-hydroxy-L-kynurenine + NADP(+) + H2O [RHEA:20545]
Step 2 of 3: kynureninase (EC 3.7.1.3). Genes: kynU (EAH81_15495, A0A502EQV3)
  L-kynurenine + H2O = anthranilate + L-alanine + H(+) [RHEA:16813]
  3-hydroxy-L-kynurenine + H2O = 3-hydroxyanthranilate + L-alanine + H(+) [RHEA:25143]
Step 3 of 3: 3-hydroxyanthranilate 3,4-dioxygenase (EC 1.13.11.6). Genes: nbaC (EAH81_02910, A0A502F6H3)
  3-hydroxyanthranilate + O2 = (2Z,4Z)-2-amino-3-carboxymuconate 6-semialdehyde [RHEA:17953]

Sub-pathway: nicotinate D-ribonucleotide from quinolinate
Step 1 of 1: nicotinate-nucleotide diphosphorylase (carboxylating) (EC 2.4.2.19). Genes: nadC (EAH81_25970, A0A502E388)
  nicotinate beta-D-ribonucleotide + CO2 + diphosphate = quinolinate + 5-phospho-alpha-D-ribose 1-diphosphate + 2 H(+) [RHEA:12733]

Sub-pathway: deamido-NAD(+) from nicotinate D-ribonucleotide
Step 1 of 1: nicotinate-nucleotide adenylyltransferase (EC 2.7.7.18). Genes: nadD (EAH81_24020, A0A502E7E8)
  nicotinate beta-D-ribonucleotide + ATP + H(+) = deamido-NAD(+) + diphosphate [RHEA:22860]

Sub-pathway: NAD(+) from deamido-NAD(+) (ammonia route)
Step 1 of 1: NAD(+) synthase (EC 6.3.1.5). Genes: nadE (EAH81_21485, A0A502EEA4)
  deamido-NAD(+) + NH4(+) + ATP = AMP + diphosphate + NAD(+) + H(+) [RHEA:21188]

Pathway: NAD(+) biosynthesis (cofactor biosynthesis) in Flavobacterium pectinovorum.
